A KEGG organism pathway
Organism: Ailuropoda melanoleuca (giant panda) (Eukaryotes > Animals > Mammals > Carnivora)
Projected from a reference pathway through KEGG orthologs, so not all of it need apply to this organism.

Interactions and regulation (reference wiring, genes placed by orthology):
* TGFB1/TGFB2/TGFB3 activates TGFBR1/TGFBR2.
* TGFBR1/TGFBR2 activates SMAD3.
* ADP activates STK11.
* STK11 activates PRKAA1 group (PRKAA1, PRKAA2, PRKAB1, PRKAB2, PRKAG3, PRKAG1, PRKAG2) and FOXO1 group (FOXO1, FOXO3, FOXO4, FOXO6) by phosphorylation.
* PRKAA1 group activates FOXO1 group by phosphorylation.
* AMP activates STK11.
* SMAD4 activates SMAD3.
* MAPK9/MAPK10/MAPK8 activates FOXO1 group by phosphorylation.
* STK4 activates FOXO1 group by phosphorylation.
* NLK inhibits FOXO1 group by phosphorylation.
* IGF1 activates IGF1R.
* IGF1R activates IRS1 group (IRS1, IRS2, IRS4, 100467269 [IRS3]).
* IRS1 group activates PIK3CB group (PIK3CB, PIK3CG, PIK3CA, PIK3CD, PIK3R3, PIK3R2, PIK3R5, PIK3R1).
* PIK3CB group activates Phosphatidylinositol-3,4,5-trisphosphate.
* Phosphatidylinositol-3,4,5-trisphosphate activates PDPK1.
* PDPK1 activates CHUK/IKBKB, AKT1/AKT2/AKT3 and SGK1/SGK2/SGK3 by phosphorylation.
* SGK1/SGK2/SGK3 inhibits FOXO1 group by phosphorylation.
* AKT1/AKT2/AKT3 activates CHUK/IKBKB by phosphorylation.
* AKT1/AKT2/AKT3 inhibits FOXO1 group by phosphorylation.
* CHUK/IKBKB inhibits FOXO1 group by phosphorylation.
* CHUK/IKBKB inhibits PTEN.
* PTEN inhibits Phosphatidylinositol-3,4,5-trisphosphate by dephosphorylation.
* INS activates INSR.
* INSR activates IRS1 group.
* SETD7 inhibits FOXO1 group by methylation.
* L-Glutamate activates GRM1.
* GRM1 binds HOMER1/HOMER3/HOMER2 and AGAP2.
* HOMER1/HOMER3/HOMER2 indirectly activates PIK3CB group.
* AGAP2 indirectly activates PIK3CB group.
* IL6/117803984 [IL6] indirectly activates STAT3.
* STAT3 activates FOXO1 group.
* IL10 indirectly activates STAT3.
* CSNK1E activates FOXO1 group by phosphorylation.
* MAPK13 group (MAPK13, MAPK14, MAPK12, MAPK11) activates FOXO1 group by phosphorylation.
* CDK2 inhibits FOXO1 group by phosphorylation.
* PRMT1/117800441 [PRMT1] activates FOXO1 group by methylation.
* USP7 inhibits FOXO1 group.
* FOXO1 group induces expression of CCNB2/CCNB3/CCNB1, CCND1/CCND2, CCNG2, 100473431 [CDKN2B], CDKN2D, CDKN1A, CDKN1B, RBL2, PLK1 group (PLK1, PLK2, PLK3, PLK4, 100479922 [PLK1]), GADD45G/GADD45A/GADD45B, FASLG, BCL2L11, TNFSF10, BCL6, BNIP3, ATG12, GABARAPL1/GABARAPL2/GABARAP, CAT, SOD2, ATM, PCK2/PCK1, G6PC2/G6PC1/G6PC3, IL7R, S1PR1/S1PR4, RAG1/RAG2, FBXO25/FBXO32 and DEPP1.
* GRB2 activates SOS2/SOS1.
* SOS2/SOS1 activates HRAS/KRAS/NRAS.
* HRAS/KRAS/NRAS activates BRAF/RAF1/ARAF.
* BRAF/RAF1/ARAF activates MAP2K1/MAP2K2 by phosphorylation.
* MAP2K1/MAP2K2 activates MAPK1/MAPK3 by phosphorylation.
* MAPK1/MAPK3 inhibits FOXO1 group by phosphorylation.

Genes:
* PIK3CB (100463775): phosphatidylinositol-4,5-bisphosphate 3-kinase, catalytic subunit beta [K00922; EC 2.7.1.153]
* PIK3CG (100470322): phosphatidylinositol-4 [K00922; EC 2.7.1.153]
* PIK3CA (100479294): phosphatidylinositol-4 [K00922; EC 2.7.1.153]
* PIK3CD (100479580): phosphatidylinositol-4 [K00922; EC 2.7.1.153]
* G6PC2 (100475867): glucose-6-phosphatase 2-like [K01084; EC 3.1.3.9]
* G6PC1 (100480642): glucose-6-phosphatase-like [K01084; EC 3.1.3.9]
* G6PC3 (100482095): glucose-6-phosphatase 3-like [K01084; EC 3.1.3.9]
* PTEN (100469483): phosphatidylinositol-3 [K01110; EC 3.1.3.16, 3.1.3.48, 3.1.3.67]
* PCK2 (100467669): phosphoenolpyruvate carboxykinase 2 (mitochondrial) [K01596; EC 4.1.1.32]
* PCK1 (100470754): phosphoenolpyruvate carboxykinase [K01596; EC 4.1.1.32]
* CDK2 (100468314): cell division protein kinase 2-like [K02206; EC 2.7.11.22]
* PIK3R3 (100467916): phosphatidylinositol 3-kinase regulatory subunit gamma-like [K02649]
* PIK3R2 (100475291): phosphatidylinositol 3-kinase regulatory subunit beta-like [K02649]
* PIK3R5 (100477067): phosphoinositide 3-kinase regulatory subunit 5-like [K02649]
* PIK3R1 (100483828): phosphatidylinositol 3-kinase regulatory subunit alpha-like [K02649]
* HRAS (100473836): GTPase HRas-like [K02833]
* SOS2 (100474396): son of sevenless homolog 2 (Drosophila) [K03099]
* SOS1 (100482526): son of sevenless homolog 1 (Drosophila) [K03099]
* CAT (100473949): catalase-like [K03781; EC 1.11.1.6]
* SKP2 (100480437): S-phase kinase-associated protein 2, E3 ubiquitin protein ligase [K03875]
* S1PR1 (100468412): sphingosine-1-phosphate receptor 1 [K04288]
* S1PR4 (100470196): sphingosine 1-phosphate receptor 4-like [K04293]
* 100467733: epidermal growth factor [K04357]
* GRB2 (100468916): growth factor receptor-bound protein 2-like [K04364]
* BRAF (100469346): v-raf murine sarcoma viral oncogene homolog B1 [K04365; EC 2.7.11.1]
* RAF1 (100482255): v-raf-1 murine leukemia viral oncogene homolog 1 [K04366; EC 2.7.11.1]
* MAP2K1 (100478039): mitogen-activated protein kinase kinase 1 [K04368; EC 2.7.12.2]
* MAP2K2 (100465700): dual specificity mitogen-activated protein kinase kinase 2-like [K04369; EC 2.7.12.2]
* MAPK1 (100470035): mitogen-activated protein kinase 1-like [K04371; EC 2.7.11.24]
* MAPK3 (100472388): mitogen-activated protein kinase 3-like [K04371; EC 2.7.11.24]
* TGFBR2 (100482939): transforming growth factor, beta receptor II (70/80kDa) [K04388; EC 2.7.11.30]
* FASLG (100468235): tumor necrosis factor ligand superfamily member 6-like [K04389]
* GADD45G (100470600): growth arrest and DNA damage-inducible protein GADD45 gamma-like [K04402]
* GADD45A (100477654): growth arrest and DNA damage-inducible protein GADD45 alpha-like [K04402]
* GADD45B (100482871): growth arrest and DNA damage-inducible protein GADD45 beta-like [K04402]
* STK4 (100466725): serine/threonine-protein kinase 4-like [K04411]
* MAPK9 (100477600): mitogen-activated protein kinase 9 [K04440; EC 2.7.11.24]
* MAPK10 (100477951): mitogen-activated protein kinase 10 [K04440; EC 2.7.11.24]
* MAPK8 (100482196): mitogen-activated protein kinase 8 [K04440; EC 2.7.11.24]
* MAPK13 (100465223): mitogen-activated protein kinase 13-like [K04441; EC 2.7.11.24]
* MAPK14 (100465476): mitogen-activated protein kinase 14-like [K04441; EC 2.7.11.24]
* MAPK12 (100480235): mitogen-activated protein kinase 12-like [K04441; EC 2.7.11.24]
* MAPK11 (100480483): mitogen-activated protein kinase 11-like [K04441; EC 2.7.11.24]
* AKT1 (100465793): RAC-alpha serine/threonine-protein kinase-like [K04456; EC 2.7.11.1]
* AKT2 (100468763): v-akt murine thymoma viral oncogene homolog 2 [K04456; EC 2.7.11.1]
* AKT3 (100480414): v-akt murine thymoma viral oncogene homolog 3 (protein kinase B, gamma) [K04456; EC 2.7.11.1]
* CHUK (100464675): conserved helix-loop-helix ubiquitous kinase [K04467; EC 2.7.11.10]
* NLK (100469296): nemo-like kinase [K04468; EC 2.7.11.24]
* EP300 (100468694): E1A binding protein p300 [K04498; EC 2.3.1.48]
* CREBBP (100480008): CREB-binding protein-like [K04498; EC 2.3.1.48]
* SMAD4 (100465063): mothers against decapentaplegic homolog 4-like [K04501]
* CCND1 (100469787): g1/S-specific cyclin-D1-like [K04503]
* INS (100483432): insulin-like [K04526]
* INSR (100473956): insulin receptor [K04527; EC 2.7.10.1]
* SOD2 (100479008): superoxide dismutase [Mn] [K04564; EC 1.15.1.1]
* GRM1 (100479929): glutamate receptor, metabotropic 1 [K04603]
* TGFBR1 (100475698): TGF-beta receptor type-1-like [K04674; EC 2.7.11.30]
* 100473431: cyclin-dependent kinase 4 inhibitor B-like [K04685]
* STAT3 (100469938): signal transducer and activator of transcription 3 (acute-phase response factor) [K04692]
* TNFSF10 (100463573): tumor necrosis factor ligand superfamily member 10-like [K04721]
* ATM (100480638): ataxia telangiectasia mutated [K04728; EC 2.7.11.1]
* IL7R (100477617): interleukin-7 receptor subunit alpha-like [K05072]
* IGF1R (100471374): insulin-like growth factor 1 receptor [K05087; EC 2.7.10.1]
* IL6 (100477151): interleukin 6 (interferon, beta 2) [K05405]
* 117803984: interleukin 6 [K05405]
* IL10 (100481671): interleukin-10-like [K05443]
* IGF1 (100473254): insulin-like growth factor 1 (somatomedin C) [K05459]
* CCNB2 (100475507): g2/mitotic-specific cyclin-B2-like [K05868, K21770]
* CCNB3 (100476957): cyclin B3 [K05868, K21771]
* CCNB1 (100484338): cyclin B1 [K05868]
* PDPK1 (100473305): 3-phosphoinositide-dependent protein kinase 1-like [K06276; EC 2.7.11.1]
* CDKN2D (100467420): cyclin-dependent kinase 4 inhibitor D-like [K06623]
* CDKN1B (100467824): cyclin-dependent kinase inhibitor 1B-like [K06624]
* CDKN1A (100484923): cyclin-dependent kinase inhibitor 1-like [K06625]
* PLK1 (100478763): polo-like kinase 1 [K06631; EC 2.7.11.21]
* 100479922: serine/threonine-protein kinase PLK1-like [K06631; EC 2.7.11.21]
* MDM2 (100479481): e3 ubiquitin-protein ligase Mdm2-like [K06643; EC 2.3.2.27]
* IRS2 (100477685): LOW QUALITY PROTEIN: insulin receptor substrate 2 [K07187]
* SLC2A4 (100473294): solute carrier family 2, facilitated glucose transporter member 4 isoform X1 [K07191]
* PRKAA1 (100470115): protein kinase, AMP-activated, alpha 1 catalytic subunit [K07198; EC 2.7.11.31]
* PRKAA2 (100481376): 5'-AMP-activated protein kinase catalytic subunit alpha-2-like [K07198; EC 2.7.11.31]
* PRKAB1 (100463656): 5'-AMP-activated protein kinase subunit beta-1 [K07199]
* PRKAB2 (100475764): 5'-AMP-activated protein kinase subunit beta-2 isoform X2 [K07199]
* PRKAG3 (100468143): 5'-AMP-activated protein kinase subunit gamma-3 isoform X1 [K07200]
* PRKAG1 (100474747): 5'-AMP-activated protein kinase subunit gamma-1 isoform X1 [K07200]
* PRKAG2 (100480315): 5'-AMP-activated protein kinase subunit gamma-2 isoform X1 [K07200]
* FOXO1 (100471182): LOW QUALITY PROTEIN: forkhead box protein O1 [K07201]
* IKBKB (100471679): inhibitor of kappa light polypeptide gene enhancer in B-cells, kinase beta [K07209; EC 2.7.11.10]
* STK11 (100477412): serine/threonine kinase 11 [K07298; EC 2.7.11.1]
* KRAS (100483919): GTPase KRas-like [K07827]
* NRAS (100464196): GTPase NRas-like [K07828]
* ATG12 (100469708): autophagy-related protein 12-like [K08336]
* GABARAPL1 (100471461): gamma-aminobutyric acid receptor-associated protein-like 1-like [K08341]
* GABARAPL2 (100480205): gamma-aminobutyric acid receptor-associated protein-like 2-like [K08341]
* GABARAP (100480510): gamma-aminobutyric acid receptor-associated protein-like [K08341]
* ARAF (100475955): serine/threonine-protein kinase A-Raf-like [K08845; EC 2.7.11.1]
* PLK2 (100478979): serine/threonine-protein kinase PLK2 [K08861; EC 2.7.11.21]
* PLK3 (100475589): serine/threonine-protein kinase PLK3 [K08862; EC 2.7.11.21]
* PLK4 (100464587): serine/threonine-protein kinase PLK4 [K08863; EC 2.7.11.21]
* CSNK1E (100473087): casein kinase I isoform epsilon-like [K08960; EC 2.7.11.1]
* FOXG1 (100468426): forkhead box protein G1 [K09385]
* FOXO3 (100480992): forkhead box protein O3-like [K09408]
* CCNG2 (100481463): cyclin-G2-like [K10146]
* CCND2 (100471517): g1/S-specific cyclin-D2-like [K10151]
* FBXO25 (100474668): F-box protein 25/32 [K10305]
* FBXO32 (100478934): F-box protein 25/32 [K10305]
* RAG1 (100483463): V(D)J recombination-activating protein 1 [K10628; EC 2.3.2.27]
* RAG2 (100484130): recombination-activating protein 2 [K10988]
* SIRT1 (100484328): LOW QUALITY PROTEIN: NAD-dependent protein deacetylase sirtuin-1 [K11411; EC 2.3.1.286]
* SETD7 (100472168): histone-lysine N-methyltransferase SETD7-like [K11431; EC 2.1.1.364]
* PRMT1 (100470762): protein arginine N-methyltransferase 1 isoform X1 [K11434; EC 2.1.1.319]
* 117800441: protein arginine N-methyltransferase 1-like [K11434; EC 2.1.1.319]
* USP7 (100468835): ubiquitin carboxyl-terminal hydrolase 7 isoform X1 [K11838; EC 3.4.19.12]
* FOXO4 (100471060): forkhead box protein O4 [K12358]
* SGK1 (100468926): serine/threonine-protein kinase Sgk1-like [K13302; EC 2.7.11.1]
* SGK2 (100470932): serine/threonine-protein kinase Sgk2-like [K13303; EC 2.7.11.1]
* SGK3 (100475793): serum/glucocorticoid regulated kinase family, member 3 [K13304; EC 2.7.11.1]
* TGFB1 (100470703): transforming growth factor beta-1 proprotein isoform X1 [K13375]
* TGFB2 (100463584): transforming growth factor beta-2-like [K13376]
* TGFB3 (100475861): transforming growth factor beta-3-like [K13377]
* HOMER1 (100474874): homer [K15010]
* HOMER3 (100479041): homer [K15010]
* HOMER2 (100483100): homer [K15010]
* BNIP3 (100467147): BCL2/adenovirus E1B 19 kDa protein-interacting protein 3 [K15464]
* BCL6 (100480054): B-cell lymphoma 6 protein isoform X1 [K15618]
* IRS1 (100477645): insulin receptor substrate 1 [K16172]
* RBL2 (100463875): retinoblastoma-like protein 2-like [K16332]
* BCL2L11 (100477763): bcl-2-like protein 11-like [K16341]
* 100467269: insulin receptor substrate 3 [K17445]
* IRS4 (105240373): LOW QUALITY PROTEIN: insulin receptor substrate 4 [K17446]
* FOXO6 (105240518): forkhead box protein O6 [K17847]
* AGAP2 (100466554): arf-GAP with GTPase [K17848]
* SMAD3 (100479304): mothers against decapentaplegic homolog 3-like [K23605]
* DEPP1 (100469209): protein DEPP1 [K27679]

Name of this pathway: FoxO signaling pathway - Ailuropoda melanoleuca (giant panda)
KEGG pathway aml04068
Class: Environmental Information Processing > Signal transduction
